A KEGG organism pathway
Organism: Staphylococcus lugdunensis HKU09-01 (Prokaryotes > Bacteria > Bacilli > Staphylococcus)
Genes are placed on KEGG's reference pathway by orthology. The organism may not use every step.

[Reactions]
* Acetyl-CoA <=> Acetoacetyl-CoA. 2 Acetyl-CoA <=> CoA + Acetoacetyl-CoA (R00238, EC 2.3.1.9). Catalysed by acetyl-CoA C-acetyltransferase: SLGD_00447, SLGD_01667.
* Acetoacetyl-CoA + Acetyl-CoA => (S)-3-Hydroxy-3-methylglutaryl-CoA. (S)-3-Hydroxy-3-methylglutaryl-CoA + CoA <=> Acetyl-CoA + H2O + Acetoacetyl-CoA (R01978, EC 2.3.3.10). Catalysed by hydroxymethylglutaryl-CoA synthase: SLGD_00446.
* 4-Aminobutanoate <=> Succinate semialdehyde. 4-Aminobutanoate + 2-Oxoglutarate <=> Succinate semialdehyde + L-Glutamate (R01648, EC 2.6.1.19). Catalysed by 4-aminobutyrate aminotransferase: SLGD_00392.
* Propan-2-ol <=> Acetone. Propan-2-ol + NAD+ <=> Acetone + NADH + H+ (R10703, EC 1.1.1.-). Catalysed by alcohol dehydrogenase: SLGD_00455.
* Succinate <=> Fumarate. Quinone + Succinate <=> Hydroquinone + Fumarate (R02164, EC 1.3.5.1). Catalysed by succinate dehydrogenase flavoprotein subunit: SLGD_01734; succinate dehydrogenase iron-sulfur subunit: SLGD_01733; succinate dehydrogenase cytochrome b subunit: SLGD_01735.
* Pyruvate => Acetyl-CoA. Acetyl-CoA + Formate <=> CoA + Pyruvate (R00212, EC 2.3.1.54). Catalysed by formate C-acetyltransferase: SLGD_00171.
* Pyruvate => (S)-2-Acetolactate. (S)-2-Acetolactate + CO2 <=> 2 Pyruvate (R00226, EC 2.2.1.6). Catalysed by acetolactate synthase I/II/III large subunit: SLGD_00399, SLGD_00968; acetolactate synthase I/III small subunit: SLGD_00967.
* (S)-2-Acetolactate => (R)-Acetoin. (S)-2-Acetolactate <=> (R)-Acetoin + CO2 (R02948, EC 4.1.1.5). Catalysed by acetolactate decarboxylase: SLGD_00400.
* (R)-Acetoin <=> (R,R)-Butane-2,3-diol. (R,R)-Butane-2,3-diol + NAD+ <=> (R)-Acetoin + NADH + H+ (R02946, EC 1.1.1.4). Catalysed by (R,R)-butanediol dehydrogenase / meso-butanediol dehydrogenase / diacetyl reductase: SLGD_00543; meso-butanediol dehydrogenase / (S,S)-butanediol dehydrogenase / diacetyl reductase: SLGD_00178, SLGD_01196.
* Diacetyl => (R)-Acetoin. (R)-Acetoin + NAD+ <=> Diacetyl + NADH + H+ (R02855, EC 1.1.1.303). Catalysed by (R,R)-butanediol dehydrogenase / meso-butanediol dehydrogenase / diacetyl reductase: SLGD_00543; meso-butanediol dehydrogenase / (S,S)-butanediol dehydrogenase / diacetyl reductase: SLGD_00178, SLGD_01196.
* Diacetyl => (S)-Acetoin. Diacetyl + NADH + H+ <=> (S)-Acetoin + NAD+ (R09078, EC 1.1.1.304). Catalysed by meso-butanediol dehydrogenase / (S,S)-butanediol dehydrogenase / diacetyl reductase: SLGD_00178, SLGD_01196.
* (S)-Acetoin <=> (S,S)-Butane-2,3-diol. (S,S)-Butane-2,3-diol + NAD+ <=> (S)-Acetoin + NADH + H+ (R03707, EC 1.1.1.76). Catalysed by meso-butanediol dehydrogenase / (S,S)-butanediol dehydrogenase / diacetyl reductase: SLGD_00178, SLGD_01196.
* Pyruvate => Acetyl-CoA. 2 Reduced ferredoxin + Acetyl-CoA + CO2 + 2 H+ <=> 2 Oxidized ferredoxin + Pyruvate + CoA (R01196, EC 1.2.7.11). Catalysed by 2-oxoglutarate/2-oxoacid ferredoxin oxidoreductase subunit alpha: SLGD_01605; 2-oxoglutarate/2-oxoacid ferredoxin oxidoreductase subunit beta: SLGD_01604.
* Butanoyl-CoA <=> Butanoylphosphate. Butanoyl-CoA + Orthophosphate <=> CoA + Butanoylphosphate (R01174, EC 2.3.1.19). Catalysed by phosphate butyryltransferase: SLGD_01396.
* meso-2,3-Butanediol <=> (S)-Acetoin. meso-2,3-Butanediol + NAD+ <=> (S)-Acetoin + NADH + H+ (R10504, EC 1.1.1.-). Catalysed by (R,R)-butanediol dehydrogenase / meso-butanediol dehydrogenase / diacetyl reductase: SLGD_00543.
* meso-2,3-Butanediol <=> (R)-Acetoin. meso-2,3-Butanediol + NAD+ <=> (R)-Acetoin + NADH + H+ (R10505, EC 1.1.1.-). Catalysed by meso-butanediol dehydrogenase / (S,S)-butanediol dehydrogenase / diacetyl reductase: SLGD_00178, SLGD_01196.

The pathway described above: Butanoate metabolism - Staphylococcus lugdunensis HKU09-01
KEGG pathway slg00650
Class: Metabolism > Carbohydrate metabolism
